Fatty Acid Metabolism in Fictibacillus gelatini DSM 15865
Subsystem of EMBL GEMs Fictibacillus gelatini DSM 15865, a genome-scale metabolic model of Fictibacillus gelatini DSM 15865. It holds 4 reactions.
The model file names no subsystems; reactions are grouped by the subsystem or pathway that their identifiers have in BiGG, VMH, KEGG or MetaCyc, so a group may be only a fragment of its pathway.

1. PLIPA1E160, EC 3.1.1.32
   H2O + Phosphatidylethanolamine (dihexadecanoyl, n-C16:0) -> 2-Acyl-sn-glycero-3-phosphoethanolamine (n-C16:0) + H+ + Hexadecanoate (n-C16:0)  (cytosol)

2. Fatty acid oxidation (n-C16:0)
   ATP + 8 CoA + 7 FAD + 7 H2O + Hexadecanoate (n-C16:0) + 7 NAD+ -> 8 Acetyl-CoA + AMP + 7 FADH2 + 7 H+ + 7 NADH + Diphosphate  (cytosol)

3. PLIPA1E180, EC 3.1.1.32
   H2O + Phosphatidylethanolamine (dioctadecanoyl, n-C18:0) -> 2-Acyl-sn-glycero-3-phosphoethanolamine (n-C18:0) + H+ + Octadecanoate (n-C18:0)  (cytosol)

4. FAS200
   3 H+ + Malonyl-CoA + 2 NADPH + Octadecanoate (n-C18:0) -> CO2 + CoA + H2O + 2 NADP+ + Arachidic acid  (cytosol)